Organism: Mus musculus (translated from human by orthology)
Modification: phosphorylation
Evidence: text mining, prediction, high-throughput screens or automatic expansion of pathway diagrams; not curated as such by hand; the effect may be indirect

Proteins and sites reported downstream:
Eif3f: Ser47 [Sparser; PMID 16829125, 19245811]
Jun: Ser63 [REACH]

Upstream protein: Poldip3
Protein name: Polymerase delta-interacting protein 3